Cell cycle organisation > cell cycle control > cyclin-dependent regulation > cyclin activities
Vaccinium macrocarpon, MapMan bin assignment (PLAZA 5.0)

Identifier: 13.1.1.1
Parent bin: Cell cycle organisation > cell cycle control > cyclin-dependent regulation
Child terms with annotated genes: Cell cycle organisation > cell cycle control > cyclin-dependent regulation > cyclin activities > cyclin (CYCA) (6); Cell cycle organisation > cell cycle control > cyclin-dependent regulation > cyclin activities > cyclin (CYL1) (1); Cell cycle organisation > cell cycle control > cyclin-dependent regulation > cyclin activities > cyclin (CYCB) (7); Cell cycle organisation > cell cycle control > cyclin-dependent regulation > cyclin activities > cyclin (CYCC) (1); Cell cycle organisation > cell cycle control > cyclin-dependent regulation > cyclin activities > cyclin (CYCD) (15); Cell cycle organisation > cell cycle control > cyclin-dependent regulation > cyclin activities > cyclin (CYCH) (1); Cell cycle organisation > cell cycle control > cyclin-dependent regulation > cyclin activities > cyclin (CYCP) (6); Cell cycle organisation > cell cycle control > cyclin-dependent regulation > cyclin activities > cyclin (CYCL) (1); Cell cycle organisation > cell cycle control > cyclin-dependent regulation > cyclin activities > cyclin (CYCT) (5)

Cell cycle organisation > cell cycle control > cyclin-dependent regulation > cyclin activities > cyclin (CYCA) (6):
- vmacro00855
- vmacro01989
- vmacro04575
- vmacro11121
- vmacro18939
- vmacro21471

Cell cycle organisation > cell cycle control > cyclin-dependent regulation > cyclin activities > cyclin (CYL1) (1):
vmacro05311

Cell cycle organisation > cell cycle control > cyclin-dependent regulation > cyclin activities > cyclin (CYCB) (7):
vmacro07768 vmacro21806 vmacro03553 vmacro04085 vmacro17299 vmacro07767 vmacro18455

Cell cycle organisation > cell cycle control > cyclin-dependent regulation > cyclin activities > cyclin (CYCC) (1):
vmacro14724

Cell cycle organisation > cell cycle control > cyclin-dependent regulation > cyclin activities > cyclin (CYCD) (15):
vmacro18569 vmacro21436 vmacro17974 vmacro05419 vmacro12993 vmacro16277 vmacro12253 vmacro21486 vmacro18570 vmacro04679 vmacro05402 vmacro16293 vmacro04562 vmacro01955 vmacro21313

Cell cycle organisation > cell cycle control > cyclin-dependent regulation > cyclin activities > cyclin (CYCH) (1):
vmacro04578

Cell cycle organisation > cell cycle control > cyclin-dependent regulation > cyclin activities > cyclin (CYCP) (6):
- vmacro22606
- vmacro13453
- vmacro02572
- vmacro12229
- vmacro06846
- vmacro13515

Cell cycle organisation > cell cycle control > cyclin-dependent regulation > cyclin activities > cyclin (CYCL) (1):
vmacro19657

Cell cycle organisation > cell cycle control > cyclin-dependent regulation > cyclin activities > cyclin (CYCT) (5):
vmacro05554, vmacro21678, vmacro15327, vmacro11718, vmacro09776
